Regulon: LOC106305958 targets (part 2 of 2)
Species: Brassica oleracea
Database: PlantRegMap

Genes with the motif in their promoter, continued:
LOC106330672, LOC106335575, LOC106332698, LOC106342620, LOC106338418, LOC106302575, LOC106294647, LOC106324580, LOC106343077, LOC106335785, LOC106332074, LOC106319193, LOC106313472, LOC106307506, LOC106340465, LOC106303593, LOC106293771, LOC106324911, LOC106304811, LOC106316366, LOC106323024, LOC106315498, LOC106320911, LOC106342230, LOC106293389,
LOC106315699, LOC106311845, LOC106303698, LOC106300707, LOC106305952, LOC106318886, LOC106330047, LOC106336375, LOC106336807, LOC106319280, LOC106318196, LOC106316237, LOC106342881, LOC106303794, LOC106329611, LOC106326940, LOC106322028, LOC106325754, LOC106336463, LOC106329187, LOC106318013, LOC106339311, LOC106296741, LOC106299498, LOC106326137,
LOC106296211, LOC106321456, LOC106332161, LOC106301069, LOC106311363, LOC106343867, LOC106335013, LOC106307432, LOC106338057, LOC106343319, LOC106298894, LOC106296674, LOC106340281, LOC106325293, LOC106317961, LOC106338158, LOC106307039, LOC106326995, LOC106310952, LOC106323059, LOC106325183, LOC106305933, LOC106327810, LOC106336089, LOC106329574,
LOC106344966, LOC106318242, LOC106323919, LOC106294844, LOC106327756, LOC106309526, LOC106300969, LOC106327346, LOC106336433, LOC106335102, LOC106322668, LOC106338353, LOC106336458, LOC106329292, LOC106328474, LOC106308499, LOC106318826, LOC106312653, LOC106342489, LOC106336719, LOC106306445, LOC106339801, LOC106301499, LOC106304313, LOC106343522,
LOC106303861, LOC106301944, LOC106314629, LOC106328501, LOC106329870, LOC106299918, LOC106341825, LOC106325322, LOC106336409, LOC106334462, LOC106338068, LOC106297082, LOC106318126, LOC106300165, LOC106330662, LOC106293426, LOC106295077, LOC106309609, LOC106328801, LOC106294568, LOC106327561, LOC106335988, LOC106328384, LOC106337149, LOC106314257,
LOC106307252, LOC106297009, LOC106309363, LOC106322904, LOC106334080, LOC106303984, LOC106294597, LOC106293891, LOC106292795, LOC106319290, LOC106293106, LOC106332358, LOC106315196, LOC106326864, LOC106306362, LOC106292808, LOC106339114, LOC106292598, LOC106300180, LOC106303932, LOC106294947, LOC106330142, LOC106314993, LOC106316392, LOC106336305,
LOC106303530, LOC106300566, TRNAG-UCC, LOC106312053, LOC106328857, LOC106328980, LOC106318109, LOC106315890, LOC106302410, LOC106328842, LOC106297035, LOC106329506, LOC106310156, LOC106311166, LOC106313829, LOC106304257, LOC106314711, LOC106338477, LOC106333991, LOC106301341, LOC106298903, LOC106304309, TRNAT-UGU, LOC106340098, LOC106317216,
LOC106338756, LOC106292408, LOC106310029, LOC106294571, LOC106297089, LOC106344937, LOC106335976, LOC106292399, LOC106338338, LOC106304018, LOC106335889, LOC106325057, LOC106336919, LOC106320621, LOC106295860, LOC106340287, LOC106319101, LOC106301304, LOC106336181, LOC106304793, LOC106296330, LOC106298449, LOC106296147, LOC106318513, LOC106317609,
LOC106340865, LOC106312107, LOC106293207, LOC106321410, LOC106320067, LOC106320299, LOC106292231, LOC106335925, LOC106299951, LOC106336391, LOC106292921, LOC106340254, LOC106343082, LOC106315889, LOC106315569, LOC106315509, LOC106329359, LOC106308752, LOC106299400, LOC106334734, LOC106311623, LOC106336411, LOC106301607, LOC106311882, LOC106301771,
LOC106297334, LOC106344619, LOC106306278, LOC106315925, LOC106310150, LOC106303450, LOC106316484, LOC106307419, LOC106316077, LOC106306794, LOC106329103, LOC106329413, LOC106318016, LOC106340373, LOC106332955, LOC106328282, LOC106338060, LOC106325665, LOC106309639, LOC106308419, LOC106326143, LOC106308563, LOC106306675, LOC106325619, LOC106326573,
LOC106313672, LOC106297481, LOC106341720, LOC106314485, LOC106294963, LOC106337706, LOC106298660, LOC106322124, LOC106311973, LOC106308030, LOC106304550, LOC106311349, LOC106337536, LOC106318630, LOC106312347, LOC106316120, LOC106307633, LOC106339085, LOC106292800, LOC106301393, LOC106316164, LOC106300755, LOC106318428, LOC106335096, LOC106338193,
LOC106293865, LOC106331510, LOC106331569, LOC106297720, LOC106301200, LOC106325731, LOC106337609, LOC106295797, LOC106324991, LOC106343691, LOC106326052, LOC106298492, LOC106339496, LOC106294519, LOC106323925, LOC106305192, LOC106342977, LOC106341828, LOC106316639, LOC106332552, LOC106326627, LOC106337427, LOC106298653, LOC106307075, LOC106296935,
LOC106302819, LOC106292426, LOC106336768, LOC106335596, LOC106312233, LOC106325550, LOC106337498, LOC106332278, LOC106296983, LOC106301983, LOC106323650, LOC106344139, LOC106312252, LOC106315493, LOC106328606, LOC106341560, LOC106304870, LOC106310425, LOC106315652, LOC106295141, LOC106341803, LOC106344639, LOC106317664, LOC106300950, LOC106308365,
LOC106331986, LOC106295521, LOC106304872, LOC106342688, LOC106310558, LOC106292531, LOC106296956, LOC106322249, LOC106310332, LOC106308957, LOC106308880, LOC106320439, LOC106301767, LOC106344253, LOC106313985, LOC106333048, LOC106320962, LOC106342880, LOC106308701, LOC106342787, LOC106335053, LOC106339840, LOC106320525, LOC106314390, LOC106299611,
LOC106331497, LOC106343158, LOC106345116, LOC106296809, LOC106292166, LOC106305958, LOC106337694, LOC106334046, LOC106313763, LOC106321553, LOC106301162, LOC106332458, LOC106294628, LOC106292701, LOC106308028, LOC106302271, LOC106328772, LOC106334562, LOC106339673, LOC106294520, LOC106299065, LOC106328734, LOC106326925, LOC106310747, LOC106332415,
LOC106335673, LOC106320647, LOC106335796, LOC106294794, LOC106300140, LOC106327531, LOC106301394, LOC106295813, LOC106316137, LOC106307682, LOC106334602, LOC106310065, LOC106299998, LOC106334240, LOC106339296, LOC106307786, LOC106344018, LOC106319883, LOC106309594, LOC106315507, LOC106301210, LOC106309969, LOC106338799, LOC106307365, LOC106295995,
LOC106303993, LOC106326263, LOC106319570, LOC106318629, LOC106331470, LOC106300657, LOC106309803, LOC106337618, LOC106342110, LOC106335730, LOC106299052, LOC106319474, LOC106301917, LOC106309888, LOC106305716, LOC106327697, LOC106335874, LOC106337259, LOC106298936, LOC106307175, LOC106342821, LOC106332871, LOC106342053, LOC106304841, LOC106319010,
LOC106327288, LOC106306895, LOC106307066, LOC106328479, LOC106293245, LOC106325569, LOC106305391, LOC106327115, LOC106321300, LOC106297495, LOC106325262, LOC106320652, LOC106307666, LOC106310552, LOC106334429, LOC106305849, LOC106300442, LOC106309434, LOC106322859, LOC106335535, LOC106298282, LOC106317674, LOC106325585, LOC106296965, LOC106307590,
LOC106296178, LOC106319137, LOC106302077, LOC106311555, LOC106341598, LOC106296908, LOC106309218, LOC106301584, LOC106326962, LOC106300584, LOC106334551, LOC106297195, LOC106310620, LOC106307016, LOC106295545, LOC106305755, LOC106323575, LOC106301104, LOC106333081, LOC106313942, LOC106317695, LOC106327565, LOC106300770, LOC106295413, LOC106339361,
LOC106311831, LOC106327983, LOC106305127, LOC106339643, LOC106328738, LOC106323190, LOC106296473, LOC106307640, LOC106314058, LOC106293835, LOC106307736, LOC106292502, LOC106332318, LOC106337948, LOC106310230, LOC106334356, LOC106328800, LOC106310446, TRNAL-UAG, LOC106328538, LOC106304926, LOC106308849, LOC106322874, LOC106306968, LOC106305785,
LOC106299774, LOC106300244, LOC106336273, LOC106298161, LOC106295404, LOC106310474, LOC106333378, LOC106299974, LOC106316506, LOC106332952, LOC106342978, LOC106316498, TRNAD-GUC, LOC106340241, LOC106313674, LOC106296477, LOC106294495, LOC106342998, LOC106335868, LOC106341805, LOC106334951, LOC106316956, LOC106310465, LOC106311450, LOC106307983,
LOC106300013, LOC106331883, LOC106292935, LOC106299251, LOC106310165, LOC106312009, LOC106295811, LOC106304522, LOC106335424, LOC106308954, LOC106314147, LOC106302409, LOC106301300, LOC106336997, LOC106322432, LOC106331417, LOC106302196, LOC106310845, LOC106306939, LOC106303708, LOC106318450, LOC106308406, LOC106304471, LOC106311369, LOC106314847,
LOC106314889, LOC106342376, LOC106329314, LOC106315864, LOC106317999, LOC106318909, LOC106327162, LOC106332488, LOC106338391, LOC106293333, LOC106342619, LOC106298539, LOC106313376, LOC106319106, LOC106292939, LOC106316693, LOC106304127, LOC106320475, LOC106299755, LOC106334940, LOC106314196, LOC106302985, LOC106328838, LOC106308001, LOC106334588,
LOC106323075, LOC106325645, LOC106324392, LOC106305168, LOC106308790, LOC106332343, LOC106318245, LOC106341890, LOC106292820, LOC106294542, LOC106338142, LOC106300956, LOC106327262, LOC106327143, LOC106316634, LOC106316167, LOC106309518, LOC106292208, LOC106337781, LOC106336646, LOC106296729, LOC106318665, LOC106332028, LOC106340651, LOC106322704,
LOC106334609, LOC106318194, LOC106343965, LOC106344132, LOC106332396, LOC106293533, LOC106294101, LOC106325202, LOC106328556, LOC106343343, LOC106333613, LOC106317715, LOC106324363, LOC106315401, LOC106332363, LOC106318304, LOC106337335, LOC106305850, LOC106325054, LOC106292409, LOC106315653, LOC106323969, LOC106307635, LOC106314173, LOC106328159,
LOC106294106, LOC106312942, LOC106332079, LOC106344621, LOC106342855, LOC106313808, LOC106333971, LOC106294515, LOC106302183, LOC106308121, LOC106327760, LOC106325405, LOC106340369, LOC106325743, LOC106327474, LOC106306741, LOC106341429, LOC106312406, LOC106325958, LOC106342249, LOC106325616, LOC106341737, LOC106318385, LOC106333556, LOC106316076,
LOC106307115, LOC106316908, LOC106317443, LOC106325599, LOC106301816, LOC106294731, LOC106307409, LOC106333570, LOC106313886, LOC106311895, LOC106325080, LOC106326014, LOC106296244, LOC106306541, LOC106303486, LOC106325833, LOC106324895, LOC106294133, LOC106302363, LOC106342959, LOC106305128, LOC106343414, LOC106336340, LOC106323368, LOC106331881,
LOC106314052, LOC106305003, LOC106340024, LOC106326201, LOC106333234, LOC106330717, LOC106319650, LOC106334674, LOC106304643, LOC106295596, LOC106292272, LOC106332052, LOC106332191, LOC106336965, LOC106320556, LOC106319362, LOC106324010, LOC106309255, LOC106297120, LOC106294972, LOC106330878, LOC106314262, LOC106304932, LOC106323119, LOC106338758,
LOC106309619, LOC106324752, LOC106311761, LOC106317311, LOC106301204, LOC106325609, LOC106331226, LOC106306913, LOC106324713, LOC106320869, LOC106344207, LOC106316445, LOC106331027, LOC106325075, LOC106327792, LOC106318892, LOC106335307, LOC106320604, LOC106327235, LOC106334475, LOC106337651, LOC106320520, LOC106323690, LOC106319752, LOC106292693,
LOC106297444, LOC106329837, LOC106342456, TRNAY-GUA, LOC106322373, LOC106309573, LOC106310683, LOC106314531, LOC106318723, LOC106339749, LOC106342475, LOC106323439, LOC106336085, LOC106313039, LOC106307739, LOC106330370, LOC106313924, LOC106330990, LOC106306705, LOC106342219, LOC106316474, LOC106317882, LOC106294305, LOC106336196, LOC106307163,
LOC106302382, LOC106342731, LOC106325158, LOC106316520, LOC106319051, LOC106293714, LOC106295790, LOC106298656, LOC106312644, LOC106318048, LOC106295232, LOC106308811, LOC106300025, LOC106344884, LOC106306620, LOC106320679, LOC106308115, LOC106336682, LOC106309280, LOC106342831, LOC106313063, LOC106327363, LOC106336725, LOC106328816, LOC106305993,
LOC106323503, LOC106295304, LOC106292559, LOC106307855, LOC106309942, LOC106335751, LOC106336643, LOC106332515, LOC106312821, LOC106321048, LOC106304799, LOC106303720, LOC106331023, LOC106326159, LOC106327203, LOC106318808, LOC106318049, LOC106308929, LOC106307537, LOC106312207, LOC106312712, LOC106294962, LOC106337337, LOC106316372, LOC106331851,
LOC106302052, LOC106298167, LOC106342012, LOC106322615, LOC106313665, LOC106295554, LOC106338956, LOC106306106, LOC106337201, LOC106295696, LOC106322869, LOC106307848, LOC106341335, LOC106300324, LOC106314145, LOC106304155, LOC106296852, LOC106307941, LOC106297909, LOC106336081, LOC106336124, LOC106333217, LOC106293014, LOC106328107, LOC106312129,
LOC106335441, LOC106306255, LOC106315587, LOC106310359, LOC106319404, LOC106294511, LOC106297755, LOC106305688, LOC106295895, LOC106311503, LOC106311318, LOC106302138, LOC106337020, LOC106325704, LOC106294590, LOC106307340, LOC106313772, LOC106296706, LOC106344456, LOC106294913, LOC106294725, LOC106342243, LOC106307725, TRNAV-CAC, LOC106311961,
LOC106328289, LOC106304918, LOC106299024, LOC106338219, LOC106309628, LOC106317875, LOC106308095, LOC106335798, LOC106298407, LOC106339546, LOC106337587, LOC106293958, LOC106321507, LOC106329060, LOC106327576, LOC106339003, LOC106305370, LOC106298913, LOC106310246, LOC106299927, LOC106300349, LOC106326746, LOC106314137, LOC106333999, LOC106308921,
LOC106331750, LOC106331195, LOC106297338, LOC106343875, LOC106301339, LOC106296726, LOC106337098, LOC106327383, LOC106306702, LOC106293501, LOC106331538, LOC106320016, LOC106318150, LOC106297132, LOC106319110, LOC106331276, LOC106324816, LOC106325438, LOC106327504, LOC106301862, LOC106334897, LOC106296921, LOC106342929, LOC106306612, LOC106315601,
LOC106343794, LOC106300749, LOC106297095, LOC106310618, LOC106341736, LOC106337970, LOC106312996, LOC106300831, LOC106295210, TRNAP-CGG, LOC106295602, LOC106321320, LOC106334780, LOC106343841, LOC106331808, LOC106329368, LOC106318433, LOC106313848, LOC106298783, LOC106307071, LOC106310648, LOC106341821, LOC106311940, LOC106327661, LOC106299514,
LOC106301473, LOC106338958, LOC106298129, LOC106312754, LOC106292236, LOC106338642, LOC106317845, LOC106300104, LOC106296526, LOC106296842, LOC106325204, LOC106324162, LOC106315932, LOC106317108, LOC106328824, LOC106299566, LOC106314168, LOC106341218, LOC106296427, LOC106298004, LOC106297977, LOC106295610, LOC106334361, LOC106310282, LOC106301121,
LOC106298775, LOC106320705, LOC106334447, LOC106340714, LOC106321447, LOC106301008, LOC106343368, LOC106312558, LOC106329130, LOC106308714, LOC106326665, LOC106327335, LOC106338259, LOC106324150, LOC106293208, LOC106329810, LOC106342009, LOC106313743, LOC106313153, LOC106296141, LOC106326375, LOC106295528, LOC106306273, LOC106302381, LOC106317179,
LOC106297644, LOC106321570, LOC106338423, LOC106317673, LOC106320049, LOC106295671, LOC106319138, LOC106312116, LOC106344273, LOC106295327, LOC106340467, LOC106332320, LOC106313299, LOC106293625, LOC106295818, LOC106340180, LOC106298412, LOC106313544, LOC106294272, LOC106332452, LOC106332269, LOC106340423, LOC106304137, LOC106312545, LOC106304073,
LOC106312564
